Pathway: Glycerophospholipid metabolism - Halobacillus salinarum
KEGG pathway hsan00564
Organism: Halobacillus salinarum (Prokaryotes > Bacteria > Bacilli > Halobacillus)
Derived from the reference map by orthology, which does not show that the pathway is active here.
Only part of this genome's gene assignments is listed here.
Class: Metabolism > Lipid metabolism

[Reactions]
  1,2-Diacyl-sn-glycerol => Phosphatidate. ATP + 1,2-Diacyl-sn-glycerol <=> ADP + Phosphatidate (R02240, EC 2.7.1.107). Catalysed by diacylglycerol kinase (ATP): MUN89_19765.
  sn-Glycero-3-phosphocholine => sn-Glycerol 3-phosphate + Choline. sn-Glycero-3-phosphocholine + H2O <=> Choline + sn-Glycerol 3-phosphate (R01030, EC 3.1.4.46). Catalysed by glycerophosphoryl diester phosphodiesterase: MUN89_11650.
  sn-Glycerol 3-phosphate <=> Glycerone phosphate. sn-Glycerol 3-phosphate + NAD+ <=> Glycerone phosphate + NADH + H+ (R00842, EC 1.1.1.94). Catalysed by glycerol-3-phosphate dehydrogenase (NAD(P)+): MUN89_12040.
  1-Acyl-sn-glycerol 3-phosphate => Phosphatidate. Phosphatidate + CoA <=> 1-Acyl-sn-glycerol 3-phosphate + Acyl-CoA (R02241, EC 2.3.1.51). Catalysed by 1-acyl-sn-glycerol-3-phosphate acyltransferase: MUN89_12000.
  Glycerone phosphate => sn-Glycerol 1-phosphate. sn-Glycerol 1-phosphate + NAD+ <=> Glycerone phosphate + NADH + H+ (R05679, EC 1.1.1.261). Catalysed by glycerol-1-phosphate dehydrogenase [NAD(P)+]: MUN89_14820.
  Glycerone phosphate => sn-Glycerol 1-phosphate. sn-Glycerol 1-phosphate + NADP+ <=> Glycerone phosphate + NADPH + H+ (R05680, EC 1.1.1.261). Catalysed by glycerol-1-phosphate dehydrogenase [NAD(P)+]: MUN89_14820.
  sn-Glycerol 3-phosphate <=> Glycerone phosphate. sn-Glycerol 3-phosphate + NADP+ <=> Glycerone phosphate + NADPH + H+ (R00844, EC 1.1.1.94). Catalysed by glycerol-3-phosphate dehydrogenase (NAD(P)+): MUN89_12040.
  sn-Glycerol 3-phosphate => 1-Acyl-sn-glycerol 3-phosphate. Acyl phosphate + sn-Glycerol 3-phosphate <=> 1-Acyl-sn-glycerol 3-phosphate + Orthophosphate (R12241, EC 2.3.1.275). Catalysed by acyl phosphate:glycerol-3-phosphate acyltransferase: plsY (MUN89_13395), plsY (MUN89_17815).
  sn-Glycero-3-phosphoethanolamine => Ethanolamine + sn-Glycerol 3-phosphate. sn-Glycero-3-phosphoethanolamine + H2O <=> Ethanolamine + sn-Glycerol 3-phosphate (R01470, EC 3.1.4.46). Catalysed by glycerophosphoryl diester phosphodiesterase: MUN89_11650.
  Phosphatidylglycerol => Cardiolipin. 2 Phosphatidylglycerol <=> Cardiolipin + Glycerol (R07390, EC 2.7.8.-). Catalysed by cardiolipin synthase A/B: cls (MUN89_04620), cls (MUN89_05010).

[Other genes on the map]
  MUN89_09330: alpha/beta hydrolase [K01048; EC 3.1.1.5]
